# D-Amino acid metabolism - Chryseobacterium carnipullorum
KEGG pathway ccau00470
Organism: Chryseobacterium carnipullorum (Prokaryotes > Bacteria > Bacteroidota > Chryseobacterium)
The steps and any description are KEGG's general ones. This genome's genes are matched to them by orthology.
Class: Metabolism > Metabolism of other amino acids

Reactions:
  L-Alanine <=> D-Alanine (R00401, EC 5.1.1.1). Catalysed by Alr-MurF fusion protein: EG346_06455.
  D-Alanine => D-Alanyl-D-alanine. ATP + 2 D-Alanine <=> ADP + Orthophosphate + D-Alanyl-D-alanine (R01150, EC 6.3.2.4). Catalysed by D-alanine-D-alanine ligase: EG346_02630.
  L-Aspartate <=> D-Aspartate (R00491, EC 5.1.1.13). Catalysed by aspartate racemase: EG346_24470.
  D-Glutamate => UDP-N-acetylmuramoyl-L-alanyl-D-glutamate. ATP + UDP-N-acetylmuramoyl-L-alanine + D-Glutamate <=> ADP + Orthophosphate + UDP-N-acetylmuramoyl-L-alanyl-D-glutamate (R02783, EC 6.3.2.9). Catalysed by UDP-N-acetylmuramoylalanine--D-glutamate ligase: murD (EG346_06920).
  N-Acetyl-D-glutamate <=> N-Acetyl-L-glutamate (R13097, EC 5.1.1.25). Catalysed by L-Ala-D/L-Glu epimerase / N-acetyl-D-glutamate racemase: EG346_07675.
  L-Glutamate <=> D-Glutamate (R00260, EC 5.1.1.3). Catalysed by glutamate racemase: EG346_02600.
  LL-2,6-Diaminoheptanedioate <=> meso-2,6-Diaminoheptanedioate (R02735, EC 5.1.1.7). Catalysed by diaminopimelate epimerase: EG346_22345.
  meso-2,6-Diaminoheptanedioate => L-Lysine. meso-2,6-Diaminoheptanedioate <=> L-Lysine + CO2 (R00451, EC 4.1.1.20). Catalysed by diaminopimelate decarboxylase: lysA (EG346_07435).
